Molybdopterin biosynthesis in Micromonospora matsumotoense

Class: Cofactor biosynthesis. Proteins placed by automatic annotation (unreviewed entries).

Member: molybdopterin molybdotransferase (EC 2.10.1.1). Genes: GA0070216_111110 (A0A1C4ZU70), GA0070216_1333 (A0A1C5AVD7)
  adenylyl-molybdopterin + molybdate = Mo-molybdopterin + AMP + H(+) [RHEA:35047]
Member: GTP 3',8-cyclase (EC 4.1.99.22). Genes: moaA (GA0070216_11196, A0A1C4ZU30)
  GTP + AH2 + S-adenosyl-L-methionine = (8S)-3',8-cyclo-7,8-dihydroguanosine 5'-triphosphate + 5'-deoxyadenosine + L-methionine + A + H(+) [RHEA:49576]
Member: cyclic pyranopterin monophosphate synthase (EC 4.6.1.17). Genes: moaC (GA0070216_111112, A0A1C4ZU89)
  (8S)-3',8-cyclo-7,8-dihydroguanosine 5'-triphosphate = cyclic pyranopterin phosphate + diphosphate [RHEA:49580]
